MapMan bin: Cytoskeleton organisation > plastid movement
Species: Zoysia japonica ssp. nagirizaki
Database: MapMan bin assignment (PLAZA 5.0)
Identifier: 20.5
Parent bin: Cytoskeleton organisation
Child terms with annotated genes: Cytoskeleton organisation > plastid movement > motility factor (CHUP) (1); Cytoskeleton organisation > plastid movement > accessory motility factor (KAC) (2); Cytoskeleton organisation > plastid movement > actin filament-bundling factor (THRUMIN) (1); Cytoskeleton organisation > plastid movement > actin stability factor (PMI1) (3); Cytoskeleton organisation > plastid movement > actin stability co-factor (PMIR) (1); Cytoskeleton organisation > plastid movement > WEB1-PMI2 actin filament reorganisation complex (2)

Cytoskeleton organisation > plastid movement > motility factor (CHUP) (1):
- Zjn_sc00027.1.g00950.1.sm.mkhc

Cytoskeleton organisation > plastid movement > accessory motility factor (KAC) (2):
- Zjn_sc00049.1.g03920.1.sm.mkhc
- Zjn_sc00004.1.g00300.1.am.mkhc

Cytoskeleton organisation > plastid movement > actin filament-bundling factor (THRUMIN) (1):
Zjn_sc00043.1.g04890.1.am.mk

Cytoskeleton organisation > plastid movement > actin stability factor (PMI1) (3):
Zjn_sc00018.1.g00540.1.am.mk, Zjn_sc00041.1.g02120.1.sm.mk, Zjn_sc00102.1.g00990.1.am.mk

Cytoskeleton organisation > plastid movement > actin stability co-factor (PMIR) (1):
Zjn_sc00029.1.g04010.1.sm.mkhc

Cytoskeleton organisation > plastid movement > WEB1-PMI2 actin filament reorganisation complex (2):
- Zjn_sc00001.1.g03490.1.sm.mkhc
- Zjn_sc00011.1.g00570.1.sm.mk
